EMBL GEMs Loktanella atrilutea DSM 29326: Nitrogen metabolism
Organism: Loktanella atrilutea DSM 29326
6 reactions and 7 genes.
The model file names no subsystems; reactions are grouped by the subsystem or pathway that their identifiers have in BiGG, VMH, KEGG or MetaCyc, so a group may be only a fragment of its pathway.

1. Allantoinase, EC 3.5.2.5
   Allantoin + H2O → Allantoate + H+  (cytosol)
   Genes: WP_072856768.1 or WP_072858502.1

2. Cyanate aminohydrolase, EC 4.2.1.104
   Cyanate + 3 H+ + Bicarbonate → 2 CO2 + Ammonium  (cytosol)
   Genes: WP_072856693.1

3. L-glutamate ferredoxin oxidoreductase, EC 1.4.7.1
   2-Oxoglutarate + L-Glutamine + 2 H+ + 2 Reduced ferredoxin → 2 L-Glutamate + 2 Oxidized ferredoxin  (cytosol)
   Genes: WP_072856934.1

4. GLYCL 2, EC 2.1.2.10
   CO2 + 5,10-Methylenetetrahydrofolate + NADH + Ammonium → Glycine + NAD+ + 5,6,7,8-Tetrahydrofolate  (cytosol)
   Genes: WP_072857202.1

5. Carboxylic acid dissociation
   CO2 + H2O ⇌ Carbonic acid  (cytosol)
   Genes: WP_072857673.1

6. Ureidoglycolate hydrolase, EC 3.5.3.19
   2 H+ + H2O + (-)-Ureidoglycolate → CO2 + Glyoxylate + 2 Ammonium  (cytosol)
   Genes: WP_072856769.1